Organism: Paenibacillus riograndensis. Proteins placed by automatic annotation (unreviewed entries).

Sub-pathway: cob(II)yrinate a,c-diamide from sirohydrochlorin (anaerobic route)
Step 6 of 10: cobalt-precorrin-5B (C(1))-methyltransferase (EC 2.1.1.195). Genes: cbiD (AMQ84_10030, A0A132U3Y5)
  Co-precorrin-5B + S-adenosyl-L-methionine = Co-precorrin-6A + S-adenosyl-L-homocysteine [RHEA:26285]
Step 10 of 10: cobyrinate a,c-diamide synthase (glutamine-hydrolyzing) (EC 6.3.5.11). Genes: cbiA (AMQ84_10055, A0A132U453)
  cob(II)yrinate + 2 L-glutamine + 2 ATP + 2 H2O = cob(II)yrinate a,c diamide + 2 L-glutamate + 2 ADP + 2 phosphate + 2 H(+) [RHEA:26289]

Sub-pathway: adenosylcobalamin from cob(II)yrinate a,c-diamide
Step 2 of 7: corrinoid adenosyltransferase (EC 2.5.1.17). Genes: AMQ84_09920 (A0A132U492)
  2 cob(II)alamin + reduced [electron-transfer flavoprotein] + 2 ATP = 2 adenosylcob(III)alamin + 2 triphosphate + oxidized [electron-transfer flavoprotein] + 3 H(+) [RHEA:28671]
  2 cob(II)yrinate a,c diamide + reduced [electron-transfer flavoprotein] + 2 ATP = 2 adenosylcob(III)yrinate a,c-diamide + 2 triphosphate + oxidized [electron-transfer flavoprotein] + 3 H(+) [RHEA:11528]
Step 5 of 7: adenosylcobinamide-phosphate guanylyltransferase (EC 2.7.7.62); adenosylcobinamide kinase (EC 2.7.1.156). Genes: AMQ84_22455 (A0A132TPS0)
  adenosylcob(III)inamide phosphate + GTP + H(+) = adenosylcob(III)inamide-GDP + diphosphate [RHEA:22712]
  adenosylcob(III)inamide + ATP = adenosylcob(III)inamide phosphate + ADP + H(+) [RHEA:15769]
  adenosylcob(III)inamide + GTP = adenosylcob(III)inamide phosphate + GDP + H(+) [RHEA:15765]
Step 7 of 7: adenosylcobinamide-GDP ribazoletransferase (EC 2.7.8.26). Genes: cobS (AMQ84_22450, A0A132TPN3)
  alpha-ribazole + adenosylcob(III)inamide-GDP = adenosylcob(III)alamin + GMP + H(+) [RHEA:16049]
  alpha-ribazole 5'-phosphate + adenosylcob(III)inamide-GDP = adenosylcob(III)alamin 5'-phosphate + GMP + H(+) [RHEA:23560]

Not placed at a step:
Member: threonine-phosphate decarboxylase (EC 4.1.1.81). Genes: AMQ84_22495 (A0A132TQF5)
  O-phospho-L-threonine + H(+) = (R)-1-aminopropan-2-yl phosphate + CO2 [RHEA:11492]
Other members. Genes: cobQ (AMQ84_22445, A0A132TPH9), cobD (AMQ84_22485, A0A132TPN2), AMQ84_10020 (A0A132U3X7), AMQ84_10035 (A0A132U3X8), cbiM (AMQ84_09995, A0A132U3Z1), cbiN (AMQ84_10000, A0A132U427), AMQ84_10025 (A0A132U431), AMQ84_10045 (A0A132U471), AMQ84_10040 (A0A132U4E7)

Pathway: adenosylcobalamin biosynthesis (cofactor biosynthesis) in Paenibacillus riograndensis.
